Organism: Rattus norvegicus

Receptors in cell-cell communication lists:
- Epha4: listed by ConnectomeDB2025; inferred from the human pair; PMID 22568954
- Ephb1 (Ephrin type-B receptor 1): listed by ConnectomeDB2025; inferred from the human pair; PMID 12223469, 15777695, 22568954
- Ephb2: listed by ConnectomeDB2025; inferred from the human pair; PMID 22568954, 29059157
- Ephb3: listed by ConnectomeDB2025; inferred from the human pair; PMID 22568954
- Ephb4: listed by ConnectomeDB2025; inferred from the human pair; PMID 22568954, 28408722
- Ephb6 (Ephrin type-B receptor 6): listed by ConnectomeDB2025; inferred from the human pair; PMID 11713248, 22568954
- Erbb2 (Receptor tyrosine-protein kinase erbB-2): listed by ConnectomeDB2025; inferred from the human pair; PMID 22279592

Ligand: Efnb1
Protein name: Ephrin-B1